Glutamate degradation

Organism: Marchantia polymorpha
Source: Plant Reactome R-MPO-1119458; GO: GABA shunt (GO:0006540)

Inferred computationally, by protein orthology, from the curated rice pathway; names of forms and residue numbers follow that pathway's proteins.

Parent pathway: Amino acid catabolism

Steps in order:

(1) Formation of GABA
L-Glu → CO2 + GABA
Takes place in: cytosol
Enzyme or catalyst: Mp3g23860, glutamate decarboxylase activity (EC 4.1.1.15)
Where:
  L-Glu = L-glutamate(1-)
  GABA = gamma-aminobutyric acid zwitterion
Next: step 2

(2) Formation of succinic semialdehyde
GABA + PYR → L-Ala + SUCCSA
Takes place in: mitochondrial matrix
Enzyme or catalyst: Mp3g21250 [mitochondrion], 4-aminobutyrate:pyruvate transaminase activity (EC 2.6.1.96)
Where:
  PYR = pyruvate
  L-Ala = L-alanine zwitterion
  SUCCSA = 4-oxobutanoate
Next: step 3

(3) Formation of succinate
H2O + NAD+ [mitochondrial matrix] + SUCCSA [mitochondrial matrix] → SUCCA [mitochondrial matrix] + NADH [mitochondrial matrix]
Enzyme or catalyst: Mp6g21500 [mitochondrion], succinate-semialdehyde dehydrogenase (NAD+) activity (EC 1.2.1.24)
Where:
  SUCCA = succinate(2-)

Genes (3): Mp3g21250, Mp3g23860, Mp6g21500